# Cell wall organisation > pectin > modification and degradation

Organism: Brassica rapa
Source: MapMan bin assignment (PLAZA 5.0)

Cell wall organisation > pectin > modification and degradation > polygalacturonase activities (12):
- BraA03t14302Z
- BraA07t30008Z
- BraA01t01126Z
- BraA08t33448Z
- BraA03t12734Z
- BraA10t44465Z
- BraA05t19252Z
- BraA09t40489Z
- BraA04t18641Z
- BraA09t37389Z
- BraA06t27107Z
- BraA01t01127Z

Cell wall organisation > pectin > modification and degradation > pectate lyase (42):
- BraA06t27238Z
- BraA03t14043Z
- BraA08t35118Z
- BraA08t34087Z
- BraA08t32683Z
- BraA06t27043Z
- BraA09t42104Z
- BraA02t06017Z
- BraA10t42584Z
- BraA09t40246Z
- BraA03t10015Z
- BraA02t08546Z
- BraA08t35579Z
- BraA02t06511Z
- BraA07t29829Z
- BraA06t25942Z
- BraA06t24140Z
- BraA09t37999Z
- BraA03t09536Z
- BraA07t28628Z
- BraA09t36105Z
- BraA06t24141Z
- BraA10t44843Z
- BraSC294t45958Z
- BraA04t16538Z
- BraA07t29910Z
- BraA07t28550Z
- BraA06t24224Z
- BraA01t04651Z
- BraA07t30864Z
- BraA09t36467Z
- BraA08t33537Z
- BraA02t08330Z
- BraA10t44437Z
- BraA03t12429Z
- BraA10t45231Z
- BraA02t08762Z
- BraA02t05260Z
- BraA01t01286Z
- BraA09t41580Z
- BraA09t40082Z
- BraA04t16579Z

Cell wall organisation > pectin > modification and degradation > pectin lyase (7):
BraA03t12011Z, BraA04t18529Z, BraA03t11657Z, BraA03t11495Z, BraA07t28859Z, BraA03t11120Z, BraA07t31878Z

Cell wall organisation > pectin > modification and degradation > pectin acetylesterase (21):
BraA01t01080Z, BraA01t01081Z, BraA01t04298Z, BraA02t06195Z, BraA02t07933Z, BraA02t09030Z, BraA03t12767Z, BraA04t15793Z, BraA05t19091Z, BraA05t22737Z, BraA05t22933Z, BraA06t23574Z, BraA06t26395Z, BraA06t26614Z, BraA07t28201Z, BraA08t33423Z, BraA08t33424Z, BraA08t35361Z, BraA09t36215Z, BraA09t37507Z, BraA09t40828Z

Identifier: 21.3.5
Parent bin: Cell wall organisation > pectin
Child terms with annotated genes: Cell wall organisation > pectin > modification and degradation > polygalacturonase activities (12); Cell wall organisation > pectin > modification and degradation > pectate lyase (42); Cell wall organisation > pectin > modification and degradation > pectin lyase (7); Cell wall organisation > pectin > modification and degradation > pectin acetylesterase (21)
